L-arabinose degradation via L-ribulose in Oceanobacillus zhaokaii

Class: Carbohydrate degradation. Proteins placed by automatic annotation (unreviewed entries).

Sub-pathway: D-xylulose 5-phosphate from L-arabinose (bacterial route)
Step 1 of 3: L-arabinose isomerase (EC 5.3.1.4). Genes: araA (CUC15_16445, A0A345PK94)
  beta-L-arabinopyranose = L-ribulose [RHEA:14821]
